Isopentenyl diphosphate biosynthesis via DXP pathway in Paenibacillus larvae subsp. larvae DSM 25430

Class: Isoprenoid biosynthesis. Proteins placed by automatic annotation (unreviewed entries).

Sub-pathway: isopentenyl diphosphate from 1-deoxy-D-xylulose 5-phosphate
Step 1 of 6: 1-deoxy-D-xylulose-5-phosphate reductoisomerase (EC 1.1.1.267). Genes: dxr (ERIC2_c21300, V9W9X2)
  2-C-methyl-D-erythritol 4-phosphate + NADP(+) = 1-deoxy-D-xylulose 5-phosphate + NADPH + H(+) [RHEA:13717]
Step 2 of 6: 2-C-methyl-D-erythritol 4-phosphate cytidylyltransferase (EC 2.7.7.60). Genes: ispD (ERIC2_c38740, V9WCW4)
  2-C-methyl-D-erythritol 4-phosphate + CTP + H(+) = 4-CDP-2-C-methyl-D-erythritol + diphosphate [RHEA:13429]
Step 3 of 6: 4-(cytidine 5'-diphospho)-2-C-methyl-D-erythritol kinase (EC 2.7.1.148). Genes: ispE (ERIC2_c39840, V9WCR9)
  4-CDP-2-C-methyl-D-erythritol + ATP = 4-CDP-2-C-methyl-D-erythritol 2-phosphate + ADP + H(+) [RHEA:18437]
Step 4 of 6: 2-C-methyl-D-erythritol 2,4-cyclodiphosphate synthase (EC 4.6.1.12). Genes: ispF (ERIC2_c38730, V9WCH9)
  4-CDP-2-C-methyl-D-erythritol 2-phosphate = 2-C-methyl-D-erythritol 2,4-cyclic diphosphate + CMP [RHEA:23864]
Step 5 of 6: (E)-4-hydroxy-3-methylbut-2-enyl-diphosphate synthase (flavodoxin) (EC 1.17.7.3). Genes: ispG (ERIC2_c28600, V9W9S3)
  (2E)-4-hydroxy-3-methylbut-2-enyl diphosphate + oxidized [flavodoxin] + H2O + 2 H(+) = 2-C-methyl-D-erythritol 2,4-cyclic diphosphate + reduced [flavodoxin] [RHEA:43604]
Step 6 of 6: 4-hydroxy-3-methylbut-2-enyl diphosphate reductase (EC 1.17.7.4). Genes: ispH (ERIC2_c35130, V9WC00)
  isopentenyl diphosphate + 2 oxidized [2Fe-2S]-[ferredoxin] + H2O = (2E)-4-hydroxy-3-methylbut-2-enyl diphosphate + 2 reduced [2Fe-2S]-[ferredoxin] + 2 H(+) [RHEA:24488]
  dimethylallyl diphosphate + 2 oxidized [2Fe-2S]-[ferredoxin] + H2O = (2E)-4-hydroxy-3-methylbut-2-enyl diphosphate + 2 reduced [2Fe-2S]-[ferredoxin] + 2 H(+) [RHEA:24825]
